A KEGG organism pathway
Organism: Simiduia agarivorans (Prokaryotes > Bacteria > other Gammaproteobacteria > Simiduia)
Genes are placed on KEGG's reference pathway by orthology. The organism may not use every step.

[Reactions]
* L-Tyrosine <=> 3-(4-Hydroxyphenyl)pyruvate. L-Tyrosine + 2-Oxoglutarate <=> 3-(4-Hydroxyphenyl)pyruvate + L-Glutamate (R00734, EC 2.6.1.1, 2.6.1.9). Catalysed by aspartate aminotransferase: M5M_17200; histidinol-phosphate aminotransferase: M5M_17230.
* Prephenate => 3-(4-Hydroxyphenyl)pyruvate. Prephenate + NAD+ <=> 3-(4-Hydroxyphenyl)pyruvate + CO2 + NADH + H+ (R01728, EC 1.3.1.12). Catalysed by cyclohexadieny/prephenate dehydrogenase / 3-phosphoshikimate 1-carboxyvinyltransferase: M5M_02530.

Name of this pathway: Novobiocin biosynthesis - Simiduia agarivorans
KEGG pathway saga00401
Class: Metabolism > Biosynthesis of other secondary metabolites
